AGORA2 Bacteroides uniformis ERR1022322: Plant polysaccharide degradation
Organism: Bacteroides uniformis ERR1022322
16 reactions and 5 genes.

1. arabinotriose arabinosidase, periplasmatic (ARABASE3epp)
   Arabinotriose + 2 Water => 3 L-arabinose  (periplasm)

2. Arabinogalactan degradation by beta-galactosidase, endo-arabinofuranosidase and beta-glucuronidase, extracellular/periplasmatic,... <Preview truncated at 128 characters> (ARABINOGALASEepp)
   Larch arabinogalactan + 659 Water => 92 L-arabinose + 552 D-Galactose + 15 D-glucuronate + 15 proton  (periplasm)

3. alpha-dextrin endo-1,6-alpha-glucosidase/ pullulanase, periplasmatic (DEXTRAN40epp)
   Dextran 40, 1,6-alpha-D-Glucan + 40 Water => 40 Maltose  (periplasm)

4. Galactomannan degradation, assumed extracellular, periplasmatic (GALMANNAN_DEGepp)
   Carob galactomannan + 999 Water => 220 D-Galactose + 780 D-Mannose  (periplasm)

5. Glucomannan degradation, assumed extracellular, periplasmatic (GLCMANNAN_DEGepp)
   Konjac glucomannan + 428 Water => 286 D-Galactose + 143 D-glucose  (periplasm)

6. Inulin degradation, extracellular, periplasmatic (INULINASEepp)
   25 Water + Chicory inulin => 25 D-Fructose + Kestopentaose (4 fru, 1 glc inulin-type fructo-oligosaccharide)  (periplasm)

7. Lichenin degradation, assumed extracellular, periplasmatic (LICHN_DEGepp)
   169 Water + Lichenin from Icelandic moss => 170 D-glucose  (periplasm)

8. Laminarinase (extracellular), periplasmatic (LMNepp)
   14 Water + laminarin (n=30 repeat units, beta -1,3 glc) => 15 Laminaribiose  (periplasm)

9. laminaribiase (extracellular), periplasmatic (LMN2epp)
   Water + Laminaribiose => 2 D-glucose  (periplasm)

10. Pectic galactan (potato) diffusion periplasmatic (PECTICGALtex)
   Pectic galactan (potato), gal: arab-L: rmn: galur = 78: 9: 4: 9 (www.megazyme.com). Assumed to consist of 100 sugars per macromo... <Preview truncated at 128 characters> [extracellular space] <=> Pectic galactan (potato), gal: arab-L: rmn: galur = 78: 9: 4: 9 (www.megazyme.com). Assumed to consist of 100 sugars per macromo... <Preview truncated at 128 characters> [periplasm]

11. Pectic galactan (potato) degradation, extracellular, periplasmatic (PECTICGALASEepp)
   99 Water + Pectic galactan (potato), gal: arab-L: rmn: galur = 78: 9: 4: 9 (www.megazyme.com). Assumed to consist of 100 sugars per macromo... <Preview truncated at 128 characters> => 2 Acetate + 9 L-arabinose + 78 D-Galactose + 9 D-Galacturonate + 2 methanol + 4 L-Rhamnose  (periplasm)

12. a-galactosidase (stachyose) (STYSGH), EC 3.2.1.22
   Water + Stachyose <=> D-Galactose + Raffinose  (cytosol)
   Genes: ERR1022322.contigs.RAST.CDS.2481 or ERR1022322.contigs.RAST.CDS.1157
   MetaNetX MNXR35877

13. Raffinose galactohydrolase (RAFGH), EC 3.2.1.22
   Water + Raffinose => D-Galactose + Sucrose  (cytosol)
   Genes: ERR1022322.contigs.RAST.CDS.1157 or ERR1022322.contigs.RAST.CDS.2481
   MetaNetX MNXR32322

14. sucrose hydrolyzing enzyme (SUCR), EC 3.2.1.26
   Water + Sucrose => D-Fructose + D-glucose  (cytosol)
   MetaNetX MNXR93687

15. raffinose hydrolyzing enzyme (RAFH), EC 3.2.1.26
   Water + Raffinose => D-Fructose + Melibiose  (cytosol)
   Genes: ERR1022322.contigs.RAST.CDS.2058 or ERR1022322.contigs.RAST.CDS.2059 or ERR1022322.contigs.RAST.CDS.2061
   MetaNetX MNXR84097

16. a-galactosidase (melibiose) (GALS3), EC 3.2.1.22
   Water + Melibiose => D-Galactose + D-glucose  (cytosol)
   Genes: ERR1022322.contigs.RAST.CDS.1157 or ERR1022322.contigs.RAST.CDS.2481
   MetaNetX MNXR93706